Parathyroid hormone synthesis, secretion and action - Mirounga angustirostris (Northern elephant seal)
KEGG pathway mano04928
Organism: Mirounga angustirostris (Northern elephant seal) (Eukaryotes > Animals > Mammals > Carnivora)
The steps and any description are KEGG's general ones. This genome's genes are matched to them by orthology.
Only part of this genome's gene assignments is listed here.
Class: Organismal Systems > Endocrine system

Interactions and regulation (reference wiring, genes placed by orthology)
  GNAI2/GNAI1/GNAI3 inhibits ADCY1 group (ADCY1, ADCY2, ADCY3, ADCY4, ADCY5, ADCY6, ADCY7, ADCY8, ADCY9).
  ADCY1 group activates 3',5'-Cyclic AMP.
  GNAQ/GNA11 activates PLCB1 group (PLCB1, PLCB4, PLCB3, PLCB2).
  PLCB1 group activates D-myo-Inositol 1,4,5-trisphosphate.
  D-myo-Inositol 1,4,5-trisphosphate activates ITPR1/ITPR2.
  FGF23 activates FGFR1.
  FGFR1 binds KL.
  Calcitriol activates VDR.
  The complex of FGFR1 + KL indirectly activates MAPK3/MAPK1.
  MAPK3/MAPK1 activates SGK1 by phosphorylation.
  MAPK3/MAPK1 indirectly inhibits 123843580 [CYP27B1].
  MAPK3/MAPK1 indirectly activates 123850645 [CYP24A1].
  SGK1 activates WNK3 group (WNK3, WNK1, WNK2, WNK4) and NHERF1 by phosphorylation.
  Calcium cation activates PRKCB/PRKCG/123853847 [PRKCA].
  PRKCB/PRKCG/123853847 [PRKCA] activates NHERF1 by phosphorylation.
  PTH1R activates ARRB2/ARRB1, GNAQ/GNA11, GNA13 and GNAI2/GNAI1/GNAI3.
  PLCB1 group activates Diacylglycerol.
  Diacylglycerol activates PRKCB/PRKCG/123853847 [PRKCA].
  GNA13 activates ARHGEF1/ARHGEF11.
  ARHGEF1/ARHGEF11 activates RHOA.
  RHOA activates PLD2/PLD1.
  ARRB2/ARRB1 activates ARAF/BRAF/RAF1.
  ARAF/BRAF/RAF1 activates MAP2K1 by phosphorylation.
  MAP2K1 activates MAPK3/MAPK1 by phosphorylation.
  GNAI2/GNAI1/GNAI3 activates MMP14 group (MMP14, MMP16, MMP17, MMP24, MMP25).
  MMP14 group activates HBEGF.
  HBEGF activates EGFR.
  EGFR indirectly activates MAPK3/MAPK1.
  3',5'-Cyclic AMP activates PRKACA/PRKACB.
  PRKACA/PRKACB indirectly activates 123843580 [CYP27B1].
  PRKACA/PRKACB indirectly inhibits 123850645 [CYP24A1] and MEF2A/MEF2C.
  PRKACA/PRKACB activates NHERF1 and CREB1 group (CREB1, CREB3L2, CREB3L3, CREB3L4, CREB3, CREB3L1, ATF4, CREB5, ATF6B) by phosphorylation.
  PRKACA/PRKACB indirectly induces expression of NR4A2.
  NR4A2 induces expression of FGF23.
  MEF2A/MEF2C induces expression of SOST.
  CREB1 group induces expression of TNFSF11, BCL2, CDKN1A and FOS.
  JUND induces expression of LRP6/LRP5.

Genes
  PLD2 (123841369): phospholipase D1/2 [K01115; EC 3.1.4.4]
  PLD1 (123863622): phospholipase D1/2 [K01115; EC 3.1.4.4]
  BCL2 (123852534): apoptosis regulator Bcl-2 [K02161]
  123853847: classical protein kinase C alpha type [K02677; EC 2.7.11.13]
  LRP6 (123843958): low density lipoprotein receptor-related protein 5/6 [K03068]
  LRP5 (123856873): low density lipoprotein receptor-related protein 5/6 [K03068]
  PRKACA (123834019): protein kinase A [K04345; EC 2.7.11.11]
  PRKACB (123859456): protein kinase A [K04345; EC 2.7.11.11]
  EGFR (123835739): epidermal growth factor receptor [K04361; EC 2.7.10.1]
  FGFR1 (123847952): fibroblast growth factor receptor 1 [K04362; EC 2.7.10.1]
  BRAF (123835238): B-Raf proto-oncogene serine/threonine-protein kinase [K04365; EC 2.7.11.1]
  RAF1 (123833543): RAF proto-oncogene serine/threonine-protein kinase [K04366; EC 2.7.11.1]
  MAP2K1 (123861074): mitogen-activated protein kinase kinase 1 [K04368; EC 2.7.12.2]
  MAPK3 (123844599): mitogen-activated protein kinase 1/3 [K04371; EC 2.7.11.24]
  MAPK1 (123852845): mitogen-activated protein kinase 1/3 [K04371; EC 2.7.11.24]
  ATF4 (123843233): cyclic AMP-dependent transcription factor ATF-4 [K04374]
  FOS (123861800): proto-oncogene protein c-fos [K04379]
  ARRB2 (123854598): beta-arrestin [K04439]
  ARRB1 (123857522): beta-arrestin [K04439]
  JUND (123833927): transcription factor jun-D [K04449]
  MEF2C (123859811): MADS-box transcription enhancer factor 2C [K04454]
  RHOA (123833800): Ras homolog gene family, member A [K04513]
  PTH1R (123833865): parathyroid hormone receptor 1 [K04585]
  GNAI2 (123833777): guanine nucleotide-binding protein G(i) subunit alpha [K04630]
  GNAI1 (123835637): guanine nucleotide-binding protein G(i) subunit alpha [K04630]
  GNAI3 (123859290): guanine nucleotide-binding protein G(i) subunit alpha [K04630]
  GNAQ (123849583): guanine nucleotide-binding protein G(q) subunit alpha [K04634]
  GNA11 (123834266): guanine nucleotide-binding protein subunit alpha-11 [K04635]
  GNA13 (123853840): guanine nucleotide-binding protein subunit alpha-13 [K04639]
  SP1 (123843705): transcription factor Sp1 [K04684]
  ITPR1 (123833609): inositol 1,4,5-triphosphate receptor type 1 [K04958]
  ITPR2 (123839778): inositol 1,4,5-triphosphate receptor type 2 [K04959]
  TNFSF11 (123838606): tumor necrosis factor ligand superfamily member 11 [K05473]
  PLCB1 (123851558): phosphatidylinositol phospholipase C, beta [K05858; EC 3.1.4.11]
  PLCB4 (123852066): phosphatidylinositol phospholipase C, beta [K05858; EC 3.1.4.11]
  PLCB3 (123857013): phosphatidylinositol phospholipase C, beta [K05858; EC 3.1.4.11]
  PLCB2 (123861347): phosphatidylinositol phospholipase C, beta [K05858; EC 3.1.4.11]
  CREB1 (123838912): cyclic AMP-responsive element-binding protein 1 [K05870]
  CDKN1A (123837689): cyclin-dependent kinase inhibitor 1A [K06625]
  123850645: vitamin D3 24-hydroxylase [K07436; EC 1.14.15.16]
  123843580: calcidiol 1-monooxygenase (25-hydroxyvitamin D3 1alpha-hydroxylase) [K07438; EC 1.14.15.18]
  MMP14 (123861430): matrix metalloproteinase-14 (membrane-inserted) [K07763; EC 3.4.24.80]
  MMP16 (123858918): matrix metalloproteinase-16 (membrane-inserted) [K07996; EC 3.4.24.-]
  MMP17 (123852466): matrix metalloproteinase-17 (membrane-inserted) [K07997; EC 3.4.24.-]
  MMP24 (123852100): matrix metalloproteinase-24 (membrane-inserted) [K08002; EC 3.4.24.-]
  MMP25 (123844399): matrix metalloproteinase-25 (membrane-inserted) [K08003; EC 3.4.24.-]
  ADCY1 (123835862): adenylate cyclase 1 [K08041; EC 4.6.1.1]
  ADCY2 (123834570): adenylate cyclase 2 [K08042; EC 4.6.1.1]
  ADCY3 (123850878): adenylate cyclase 3 [K08043; EC 4.6.1.1]
  ADCY4 (123861481): adenylate cyclase 4 [K08044; EC 4.6.1.1]
  ADCY5 (123863452): adenylate cyclase 5 [K08045; EC 4.6.1.1]
  ADCY6 (123843792): adenylate cyclase 6 [K08046; EC 4.6.1.1]
  ADCY7 (123840337): adenylate cyclase 7 [K08047; EC 4.6.1.1]
  ADCY8 (123860478): adenylate cyclase 8 [K08048; EC 4.6.1.1]
  ADCY9 (123840677): adenylate cyclase 9 [K08049; EC 4.6.1.1]
  HBEGF (123857158): heparin-binding EGF-like growth factor [K08523]
  RXRA (123850133): retinoid X receptor alpha [K08524]
  RXRG (123845902): retinoid X receptor gamma [K08526]
  VDR (123843805): vitamin D3 receptor [K08539]
  NR4A2 (123839392): nuclear receptor subfamily 4 group A member 2 [K08558]
  ARAF (123846017): A-Raf proto-oncogene serine/threonine-protein kinase [K08845; EC 2.7.11.1]
  WNK3 (123843880): WNK lysine deficient protein kinase [K08867; EC 2.7.11.1]
  WNK1 (123844077): WNK lysine deficient protein kinase [K08867; EC 2.7.11.1]
  WNK2 (123849479): WNK lysine deficient protein kinase [K08867; EC 2.7.11.1]
  WNK4 (123853967): WNK lysine deficient protein kinase [K08867; EC 2.7.11.1]
  CREB5 (123835448): cyclic AMP-responsive element-binding protein 5 [K09047]
  CREB3L2 (123835261): cyclic AMP-responsive element-binding protein 3 [K09048]
  CREB3L3 (123841578): cyclic AMP-responsive element-binding protein 3 [K09048]
  CREB3L4 (123845724): cyclic AMP-responsive element-binding protein 3 [K09048]
  CREB3 (123849771): cyclic AMP-responsive element-binding protein 3 [K09048]
  CREB3L1 (123857190): cyclic AMP-responsive element-binding protein 3 [K09048]
  ATF6B (123837591): cyclic AMP-dependent transcription factor ATF-6 beta [K09049]
  MEF2A (123860929): MADS-box transcription enhancer factor 2A [K09260]
  ARHGEF1 (123855711): Rho guanine nucleotide exchange factor 1 [K12330]
  ARHGEF11 (123845828): Rho guanine nucleotide exchange factor 11 [K12331]
  PDE4C (123833929): cAMP-specific phosphodiesterase 4 [K13293; EC 3.1.4.53]
  PDE4A (123834092): cAMP-specific phosphodiesterase 4 [K13293; EC 3.1.4.53]
  PDE4D (123857964): cAMP-specific phosphodiesterase 4 [K13293; EC 3.1.4.53]
  PDE4B (123859515): cAMP-specific phosphodiesterase 4 [K13293; EC 3.1.4.53]
  SGK1 (123836633): serum/glucocorticoid-regulated kinase 1 [K13302; EC 2.7.11.1]
  NHERF1 (123853799): sodium/hydrogen exchange regulatory cofactor NHE-RF1 [K13365]
  SLC12A3 (123854969): solute carrier family 12 (sodium/chloride transporter), member 3 [K14426]
  KL (123838591): klotho [K14756; EC 3.2.1.31]
  SOST (123853461): sclerostin [K16834]
  PRKCB (123844559): classical protein kinase C beta type [K19662; EC 2.7.11.13]
  PRKCG (123855104): classical protein kinase C gamma type [K19663; EC 2.7.11.13]
  GCM1 (123836985): chorion-specific transcription factor GCM [K21598]
  GCM2 (123837222): chorion-specific transcription factor GCM [K21598]
  FGF23 (123841605): fibroblast growth factor 23 [K22428]
